D4A5V8
Organism: Rattus norvegicus (translated from human by orthology)
Modification: phosphorylation
Evidence: text mining, prediction, high-throughput screens or automatic expansion of pathway diagrams; not curated as such by hand; the effect may be indirect

Proteins and sites reported downstream:
- Ablim1: Ser115 [KEA; PMID 17570479]
- Adam17: Thr735 [KEA; PMID 17570479]
- Adcy9: Ser610 [KEA; PMID 17570479]
- Add1: Thr358 [KEA; PMID 17570479]
- Akt1: Ser473 [REACH; PMID 22563476]
- Amph: Ser276 [KEA; PMID 17570479]; Ser285 [KEA; PMID 17570479]
- Ar: Ser633 [Sparser; PMID 28468774, 30928381]
- Arhgef6: Ser225 [KEA; PMID 17570479]
- Bad: Ser129 [NCI-PID, Sparser; PMID 14673001, 21858202]
- Bicd2: Ser578 [KEA; PMID 17570479]
- Cacng2: Ser253 [KEA; PMID 17570479]
- Cdc20: Thr70 [KEA; PMID 17570479]
- Cdk13: Ser343 [KEA; PMID 17570479]
- Clip1: Ser146 [REACH, Sparser]
- Cnot12: Ser686 [KEA; PMID 17570479]; Ser1360 [KEA; PMID 17570479]
- Crmp1: Thr509 [KEA; PMID 17570479]
- Cxadr: Ser332 [KEA; PMID 17570479]
- Ddx23: Ser14 [KEA; PMID 17570479]
- EDM07364: Ser226 [PhosphoNetworks]
- ENSRNOP00000009173: Ser769 [KEA; PMID 17570479]
- ENSRNOP00000023925: Thr229 [KEA; PMID 17570479]
- Eif3g: Ser42 [KEA; PMID 17570479]
- Eif4enif1: Ser301 [PhosphoNetworks]; Ser564 [PhosphoNetworks]; Ser587 [PhosphoNetworks]
- Elk1: Ser325 [PhosphoNetworks]
- Fos: Thr232 [KEA; PMID 17570479]; Thr325 [KEA; PMID 17570479]; Thr331 [KEA; PMID 17570479]
- Fosl2: Ser200 [KEA; PMID 17570479]
- Hmga1: Thr77 [KEA; PMID 17570479]
- Id3: Ser5 [KEA; PMID 17570479]
- Jun: Thr91 [NCI-PID, PhosphoNetworks; PMID 14523011, 16076903]; Thr93 [NCI-PID; PMID 14523011, 16076903]; Ser246 [KEA, PhosphoNetworks; PMID 17570479]
- Kat5: Ser90 [KEA; PMID 17570479]
- Kctd15: Ser35 [KEA; PMID 17570479]
- Map2k2: Thr394 [KEA; PMID 17570479]
- Map4: Ser761 [KEA; PMID 17570479]
- Map4k4: Ser566 [KEA; PMID 17570479]
- Mapk10: Thr221 [KEA; PMID 17570479]
- Mapk8: Thr183 [KEA; PMID 17570479]
- Mcl1: Thr143 [Sparser; PMID 25324174, 29551131]
- Mcm2: Ser28 [KEA; PMID 17570479]
- Mef2a: Thr108 [PhosphoNetworks]; Ser235 [PhosphoNetworks]; Ser255 [PhosphoNetworks]
- NP+001100967: Ser665 [PhosphoNetworks]; Thr1029 [PhosphoNetworks]
- NP+001102066: Ser58 [KEA; PMID 17570479]
- NP+001264083: Thr2060 [KEA; PMID 17570479]; Ser2228 [KEA; PMID 17570479]; Ser2338 [KEA; PMID 17570479]; Thr2365 [KEA; PMID 17570479]; Ser2407 [KEA; PMID 17570479]
- NP+446213: Ser336 [KEA; PMID 17570479]
- Ndel1: Thr219 [KEA; PMID 17570479]
- Neurod1: Thr262 [KEA; PMID 17570479]
- Nfatc3: Ser208 [PhosphoNetworks]; Ser212 [PhosphoNetworks]; Ser216 [PhosphoNetworks]; Ser289 [PhosphoNetworks]; Ser293 [PhosphoNetworks]; Ser297 [PhosphoNetworks]; Ser301 [PhosphoNetworks]; Ser367 [PhosphoNetworks]
- Nfatc4: Ser168 [REACH; PMID 27893713]; Ser170 [REACH; PMID 27893713]
- Nfic: Ser194 [KEA; PMID 17570479]; Ser333 [KEA; PMID 17570479]
- Pak5: Ser104 [KEA; PMID 17570479]
- Pcyt1b: Ser315 [KEA; PMID 17570479]
- Plec: Ser723 [KEA; PMID 17570479]; Thr4542 [KEA; PMID 17570479]; Ser4616 [KEA; PMID 17570479]
- Pnisr: Ser211 [KEA; PMID 17570479]; Ser311 [KEA; PMID 17570479]
- Pparg: Ser112 [Sparser; PMID 19243475]
- Ppp1r13l: Ser282 [PhosphoNetworks]; Ser397 [PhosphoNetworks]
- Ppp1r1b: Thr34 [KEA; PMID 17570479]
- Prkar1a: Ser83 [PhosphoNetworks]
- Psma5: Ser56 [KEA; PMID 17570479]
- Ptpn7: Thr66 [KEA; PMID 17570479]; Ser93 [KEA; PMID 17570479]
- Purb: Ser103 [KEA; PMID 17570479]
- Pwp1: Ser56 [KEA; PMID 17570479]
- Q4QQT7: Ser255 [KEA; PMID 17570479]
- Rpa2: Ser23 [PhosphoNetworks]; Ser29 [PhosphoNetworks]
- Rps3: Thr221 [KEA; PMID 17570479]
- Rps6kb1: Thr470 [KEA; PMID 17570479]
- Slc9a1: Ser730 [KEA; PMID 17570479]
- Smad4: Thr277 [PhosphoNetworks]
- Smarcc2: Ser302 [PhosphoNetworks]; Ser304 [PhosphoNetworks]; Thr308 [PhosphoNetworks]
- Sox10: Ser24 [PhosphoNetworks]; Ser45 [PhosphoNetworks]
- Sptbn1: Ser2163 [KEA; PMID 17570479]
- Syn1: Ser39 [KEA; PMID 17570479]; Ser67 [KEA; PMID 17570479]; Ser549 [KEA; PMID 17570479]; Ser551 [KEA; PMID 17570479]
- Tcf20: Ser607 [KEA; PMID 17570479]
- Tfap4: Ser124 [KEA; PMID 17570479]
- Tp53: Ser39 [Sparser; PMID 9393873]; Ser313 [NCI-PID; PMID 10581258, 11078726, 11283254]
- Twist1: Ser68 [Sparser; PMID 21502402, 28397828]
- XP+006230684: Thr401 [KEA; PMID 17570479]; Ser405 [KEA; PMID 17570479]
- Zhx1: Ser648 [PhosphoNetworks]